Aminoacyl-tRNA synthetases in Tepidimonas taiwanensis LMG 22826

Genome GCF_020162115.1 (Betaproteobacteria); 22 of 26 orthologous groups present.

- AlaS, Alanyl-tRNA synthetase (COG0013; EC 6.1.1.7): LCC91_RS08720 (WP_143898471.1, 871 aa)
- ArgS, Arginyl-tRNA synthetase (COG0018; EC 6.1.1.19): LCC91_RS12445 (WP_043700142.1, 560 aa)
- AspS, Aspartyl-tRNA synthetase (COG0173; EC 6.1.1.12): LCC91_RS01100 (WP_043699729.1, 597 aa)
- CysS, Cysteinyl-tRNA synthetase (COG0215; EC 6.1.1.16): LCC91_RS02140 (WP_043701386.1, 457 aa)
- GatA, Asp-tRNAAsn/Glu-tRNAGln amidotransferase A subunit or related amidase (COG0154; EC 6.3.5.7): LCC91_RS00880 (WP_043700501.1, 600 aa), LCC91_RS01405 (WP_043702813.1, 504 aa)
- GatB, Asp-tRNAAsn/Glu-tRNAGln amidotransferase B subunit (COG0064): LCC91_RS01420 (WP_043702915.1, 493 aa)
- GatC, Asp-tRNAAsn/Glu-tRNAGln amidotransferase C subunit (COG0721): LCC91_RS01400 (WP_043702810.1, 99 aa)
- GlyS, Glycyl-tRNA synthetase beta subunit (COG0751; EC 6.1.1.14): LCC91_RS00765 (WP_143898486.1, 728 aa)
- GlyQ, Glycyl-tRNA synthetase alpha subunit (COG0752; EC 6.1.1.14): LCC91_RS00760 (WP_043700433.1, 308 aa)
- HisS, Histidyl-tRNA synthetase (COG0124; EC 6.1.1.21): LCC91_RS04100 (WP_043701642.1, 435 aa)
- IleS, Isoleucyl-tRNA synthetase (COG0060; EC 6.1.1.5): LCC91_RS09215 (WP_143898403.1, 966 aa)
- LeuS, Leucyl-tRNA synthetase (COG0495; EC 6.1.1.4): LCC91_RS11695 (WP_043702304.1, 900 aa)
- LysU, Lysyl-tRNA synthetase (class II) (COG1190; EC 6.1.1.6): LCC91_RS08100 (WP_043698916.1, 518 aa)
- MetG, Methionyl-tRNA synthetase (COG0143; EC 6.1.1.10): LCC91_RS08995 (WP_058615724.1, 704 aa)
- PheS, Phenylalanyl-tRNA synthetase alpha subunit (COG0016; EC 6.1.1.20): LCC91_RS07120 (WP_143897424.1, 356 aa)
- PheT, Phenylalanyl-tRNA synthetase beta subunit (COG0072; EC 6.1.1.20): LCC91_RS07115 (WP_043700575.1, 805 aa)
- ProS, Prolyl-tRNA synthetase (COG0442; EC 6.1.1.15): LCC91_RS01010 (WP_143897404.1, 581 aa)
- SerS, Seryl-tRNA synthetase (COG0172; EC 6.1.1.11): LCC91_RS01465 (WP_043702841.1, 439 aa)
- TrpS, Tryptophanyl-tRNA synthetase (COG0180; EC 6.1.1.2): LCC91_RS09940 (WP_143897347.1, 439 aa)
- TyrS, Tyrosyl-tRNA synthetase (COG0162; EC 6.1.1.1): LCC91_RS10610 (WP_143897317.1, 420 aa)
- ThrS, Threonyl-tRNA synthetase (COG0441; EC 6.1.1.3): LCC91_RS07140 (WP_043700565.1, 641 aa)
- ValS, Valyl-tRNA synthetase (COG0525; EC 6.1.1.9): LCC91_RS08425 (WP_043698584.1, 1014 aa)
Not found in this genome: AsnS (COG0017), GRS1 (COG0423), LysS (COG1384), SepRS (COG2024)
